# Cell cycle organisation > organelle division > plastid division > FtsZ ring placement > MinD-interacting factor (MCD1)

Organism: Carica papaya
Source: MapMan bin assignment (PLAZA 5.0)

Genes assigned to this bin (4):
- Cpa.g.c30366.3
- Cpa.g.c44851
- Cpa.g.sc26.148
- Cpa.g.sc26.149

Identifier: 13.6.1.2.2
Parent bin: Cell cycle organisation > organelle division > plastid division > FtsZ ring placement
